D-gluconate degradation in Schizophyllum amplum

Class: Carbohydrate acid metabolism. Proteins placed by automatic annotation (unreviewed entries).

Member: gluconokinase (EC 2.7.1.12). Genes: BD626DRAFT_391961 (A0A550CWU9)
  D-gluconate + ATP = 6-phospho-D-gluconate + ADP + H(+) [RHEA:19433]
